LPS lipid A biosynthesis in Shewanella mangrovi

Class: Bacterial outer membrane biogenesis. Proteins placed by automatic annotation (unreviewed entries).

Member: glucosamine-1-phosphate N-acetyltransferase (EC 2.3.1.157); UDP-N-acetylglucosamine diphosphorylase (EC 2.7.7.23). Genes: glmU (HR45_17865, A0A094LLY5)
  alpha-D-glucosamine 1-phosphate + acetyl-CoA = N-acetyl-alpha-D-glucosamine 1-phosphate + CoA + H(+) [RHEA:13725]
  N-acetyl-alpha-D-glucosamine 1-phosphate + UTP + H(+) = UDP-N-acetyl-alpha-D-glucosamine + diphosphate [RHEA:13509]
Member: UDP-3-O-(3-hydroxymyristoyl)glucosamine N-acyltransferase (EC 2.3.1.191). Genes: lpxD (HR45_12175, A0A094JXJ1)
  a UDP-3-O-[(3R)-3-hydroxyacyl]-alpha-D-glucosamine + a (3R)-hydroxyacyl-[ACP] = a UDP-2-N,3-O-bis[(3R)-3-hydroxyacyl]-alpha-D-glucosamine + holo-[ACP] + H(+) [RHEA:53836]
Member: lipid-A-disaccharide synthase (EC 2.4.1.182). Genes: lpxB (HR45_12160, A0A094LPS3)
  a lipid X + a UDP-2-N,3-O-bis[(3R)-3-hydroxyacyl]-alpha-D-glucosamine = a lipid A disaccharide + UDP + H(+) [RHEA:67828]
